One subsystem of Frankia sp. Ccl3 SEED model (ModelSEED/ProjectNotebooks), a genome-scale metabolic model of Frankia sp.: 3 reactions and 3 genes.

reaction | equation | compartment | EC | gene rule | PMID
Maltose:orthophosphate 1-beta-D-glucosyltransferase | Phosphate + H+ + Maltose ⇌ D-Glucose + beta-D-Glucose 1-phosphate | cytosol | 2.4.1.8 | peg.4298 | -
alpha-D-Glucoside glucohydrolase | H2O + Maltose ⇌ 2 D-Glucose | cytosol | 3.2.1.20 | peg.1134 | -
beta-D-Glucose 1-phosphate 1,6-phosphomutase | beta-D-Glucose 1-phosphate ⇌ beta-D-Glucose 6-phosphate | cytosol | 5.4.2.6 | peg.4299 | -

Subsystem: Maltose and Maltodextrin Utilization